# Methane metabolism - Mycolicibacterium madagascariense
KEGG pathway mmag00680
Organism: Mycolicibacterium madagascariense (Prokaryotes > Bacteria > Actinomycetota > Mycolicibacterium)
Derived from the reference map by orthology, which does not show that the pathway is active here.
Class: Metabolism > Energy metabolism

[Serine biosynthesis, glycerate-3P => serine (module M00020, complete in this genome)]
1) 3-Phospho-D-glycerate => 3-Phosphonooxypyruvate. 3-Phospho-D-glycerate + NAD+ <=> 3-Phosphonooxypyruvate + NADH + H+ (R01513, EC 1.1.1.95). Catalysed by D-3-phosphoglycerate dehydrogenase / 2-oxoglutarate reductase: serA_3 (MMAD_20920).
2) 3-Phosphonooxypyruvate => O-Phospho-L-serine. O-Phospho-L-serine + 2-Oxoglutarate <=> 3-Phosphonooxypyruvate + L-Glutamate (R04173, EC 2.6.1.52). Catalysed by phosphoserine aminotransferase: serC (MMAD_46140).
3) O-Phospho-L-serine => L-Serine. O-Phospho-L-serine + H2O <=> L-Serine + Orthophosphate (R00582, EC 3.1.3.3). Catalysed by phosphoserine phosphatase: serB (MMAD_20360).

[F420 biosynthesis, archaea (module M00378, partly present)]
1) 5-Amino-6-(1-D-ribitylamino)uracil => 5-Amino-5-(4-hydroxybenzyl)-6-(D-ribitylimino)-5,6-dihydrouracil. 5-Amino-6-(1-D-ribitylamino)uracil + L-Tyrosine + S-Adenosyl-L-methionine <=> 5-Amino-5-(4-hydroxybenzyl)-6-(D-ribitylimino)-5,6-dihydrouracil + Iminoglycine + L-Methionine + 5'-Deoxyadenosine (R12161, EC 2.5.1.147). Catalysed by FO synthase: fbiC (MMAD_41900).
2) 5-Amino-5-(4-hydroxybenzyl)-6-(D-ribitylimino)-5,6-dihydrouracil => 7,8-Didemethyl-8-hydroxy-5-deazariboflavin. 5-Amino-5-(4-hydroxybenzyl)-6-(D-ribitylimino)-5,6-dihydrouracil + S-Adenosyl-L-methionine <=> 7,8-Didemethyl-8-hydroxy-5-deazariboflavin + Ammonia + L-Methionine + 5'-Deoxyadenosine (R12162, EC 4.3.1.32). Catalysed by FO synthase: fbiC.
3) New starting compound: (2S)-2-Phospholactate => (2S)-Lactyl-2-diphospho-5'-guanosine. (2S)-2-Phospholactate + GTP <=> (2S)-Lactyl-2-diphospho-5'-guanosine + Diphosphate (R09397, EC 2.7.7.68). Catalysed by 2-phospho-L-lactate/phosphoenolpyruvate guanylyltransferase: cofC (MMAD_21070).
4) (2S)-Lactyl-2-diphospho-5'-guanosine + 7,8-Didemethyl-8-hydroxy-5-deazariboflavin => Coenzyme F420-0. 7,8-Didemethyl-8-hydroxy-5-deazariboflavin + (2S)-Lactyl-2-diphospho-5'-guanosine <=> Coenzyme F420-0 + GMP (R09398, EC 2.7.8.28). Catalysed by LPPG:FO 2-phospho-L-lactate transferase: cofD (MMAD_14830).
5) Coenzyme F420-0 => Coenzyme F420-1. Coenzyme F420-0 + GTP + L-Glutamate <=> Coenzyme F420-1 + GDP + Orthophosphate (R09399, EC 6.3.2.31). Catalysed by dehydro coenzyme F420 reductase / coenzyme F420-0:L-glutamate ligase / coenzyme F420-1:gamma-L-glutamate ligase: fbiB (MMAD_14820).
6) Coenzyme F420-1 => Coenzyme F420. Coenzyme F420-1 + GTP + L-Glutamate <=> Coenzyme F420 + GDP + Orthophosphate (R09400, EC 6.3.2.34). Catalysed by dehydro coenzyme F420 reductase / coenzyme F420-0:L-glutamate ligase / coenzyme F420-1:gamma-L-glutamate ligase: fbiB.

[Formaldehyde assimilation, ribulose monophosphate pathway (module M00345, partly present)]
1) D-Ribulose 5-phosphate + Formaldehyde => D-arabino-Hex-3-ulose 6-phosphate. Reaction R05338. No gene is listed for this step.
2) D-arabino-Hex-3-ulose 6-phosphate => D-Fructose 6-phosphate. Reaction R05339. No gene is listed for this step.
3) D-Fructose 6-phosphate => D-Fructose 1,6-bisphosphate. ATP + D-Fructose 6-phosphate <=> ADP + D-Fructose 1,6-bisphosphate (R00756, EC 2.7.1.11). Catalysed by ATP-dependent phosphofructokinase / diphosphate-dependent phosphofructokinase: pfkA (MMAD_20820).
4) D-Fructose 1,6-bisphosphate <=> D-Glyceraldehyde 3-phosphate. D-Fructose 1,6-bisphosphate <=> Glycerone phosphate + D-Glyceraldehyde 3-phosphate (R01068, EC 4.1.2.13). Catalysed by fructose-bisphosphate aldolase, class I: MMAD_37400; fructose-bisphosphate aldolase, class II: fbaA (MMAD_07200), MMAD_10870.

[Further reactions]
* Glycine => L-Serine. 5,10-Methylenetetrahydrofolate + Glycine + H2O <=> Tetrahydrofolate + L-Serine (R00945, EC 2.1.2.1). Catalysed by glycine hydroxymethyltransferase: glyA (MMAD_42860).
* 2-Phospho-D-glycerate <=> Phosphoenolpyruvate. 2-Phospho-D-glycerate <=> Phosphoenolpyruvate + H2O (R00658, EC 4.2.1.11). Catalysed by enolase 1/2/3: eno (MMAD_43560).
* Phosphoenolpyruvate => Oxaloacetate. Orthophosphate + Oxaloacetate <=> H2O + Phosphoenolpyruvate + CO2 (R00345, EC 4.1.1.31). Catalysed by phosphoenolpyruvate carboxylase: ppc (MMAD_25960).
* 5,10-Methylenetetrahydromethanopterin => 5-Methyl-5,6,7,8-tetrahydromethanopterin. 5,10-Methylenetetrahydromethanopterin + Reduced coenzyme F420 <=> 5-Methyl-5,6,7,8-tetrahydromethanopterin + Coenzyme F420 (R04464, EC 1.5.98.2). Catalysed by 5,10-methylenetetrahydromethanopterin reductase: MMAD_39820, MMAD_05430.
* Acetate <=> Acetyl phosphate. ATP + Acetate <=> ADP + Acetyl phosphate (R00315, EC 2.7.2.1). Catalysed by acetate kinase: ackA (MMAD_07450).
* Acetyl phosphate <=> Acetyl-CoA. Acetyl-CoA + Orthophosphate <=> CoA + Acetyl phosphate (R00230, EC 2.3.1.8). Catalysed by phosphate acetyltransferase: pta (MMAD_07440).
* Acetate <=> Acetyl-CoA. ATP + Acetate + CoA <=> AMP + Diphosphate + Acetyl-CoA (R00235, EC 6.2.1.1). Catalysed by acetyl-CoA synthetase: MMAD_49540.
* D-Fructose 1,6-bisphosphate => D-Fructose 6-phosphate. D-Fructose 1,6-bisphosphate + H2O <=> D-Fructose 6-phosphate + Orthophosphate (R00762, EC 3.1.3.11). Catalysed by fructose-1,6-bisphosphatase II: glpX (MMAD_42780).
* L-Serine => 5,10-Methylenetetrahydromethanopterin. L-Serine + 5,6,7,8-Tetrahydromethanopterin <=> 5,10-Methylenetetrahydromethanopterin + Glycine + H2O (R09099, EC 2.1.2.1). Catalysed by glycine hydroxymethyltransferase: glyA.
* 2-Phospho-D-glycerate <=> 3-Phospho-D-glycerate (R01518, EC 5.4.2.11). Catalysed by 2,3-bisphosphoglycerate-dependent phosphoglycerate mutase: gpmA (MMAD_08520).
* Phosphoenolpyruvate => Enolpyruvoyl-2-diphospho-5'-guanosine. Phosphoenolpyruvate + GTP <=> Enolpyruvoyl-2-diphospho-5'-guanosine + Diphosphate (R12646, EC 2.7.7.105). Catalysed by 2-phospho-L-lactate/phosphoenolpyruvate guanylyltransferase: cofC.
* Enolpyruvoyl-2-diphospho-5'-guanosine + 7,8-Didemethyl-8-hydroxy-5-deazariboflavin => Dehydro coenzyme F420-0. Enolpyruvoyl-2-diphospho-5'-guanosine + 7,8-Didemethyl-8-hydroxy-5-deazariboflavin <=> GMP + Dehydro coenzyme F420-0 (R12648, EC 2.7.8.28). Catalysed by LPPG:FO 2-phospho-L-lactate transferase: cofD.
* Dehydro coenzyme F420-0 => Coenzyme F420-0. Coenzyme F420-0 + FMN <=> Dehydro coenzyme F420-0 + Reduced FMN (R12720, EC 1.3.8.17). Catalysed by dehydro coenzyme F420 reductase / coenzyme F420-0:L-glutamate ligase / coenzyme F420-1:gamma-L-glutamate ligase: fbiB.
* Formaldehyde => Formate. Formaldehyde + NAD+ + H2O <=> Formate + NADH + H+ (R00604, EC 1.2.1.46). Catalysed by glutathione-independent formaldehyde dehydrogenase: fdh (MMAD_03040), fdhA-2 (MMAD_05990).
* S-(Hydroxymethyl)glutathione => S-Formylglutathione. S-(Hydroxymethyl)glutathione + NAD+ <=> S-Formylglutathione + NADH + H+ (R06983, EC 1.1.1.284). Catalysed by S-(hydroxymethyl)glutathione dehydrogenase / alcohol dehydrogenase: MMAD_47350, MMAD_55040.
* Methylamine => N-Methyl-L-glutamate. Methylamine + L-Glutamate <=> Ammonia + N-Methyl-L-glutamate (R01586, EC 2.1.1.21). Catalysed by methylamine---glutamate N-methyltransferase subunit A: MMAD_50230; methylamine---glutamate N-methyltransferase subunit B: MMAD_50240; methylamine---glutamate N-methyltransferase subunit C: MMAD_50250.

[Modules complete in this genome]
* Serine biosynthesis, glycerate-3P => serine (M00020)
